Tsen34
Organism: Mus musculus (translated from human by orthology)
Evidence: text mining, prediction, high-throughput screens or automatic expansion of pathway diagrams; not curated as such by hand
Identifier: D3YWG5

Text-mined or predicted regulation:
Transcription factors without a cited paper, each regulates transcription of Tsen34: Egr1, Ets1, Foxa1, Foxp1, Mitf, Spi1, Tfap2c [PAZAR, DoRothEA confidence D]; Gata2 [ENCODE-proximal]; Rfx5 [ReMap, DoRothEA confidence D]